Organism: Gonium pectorale. Proteins placed by automatic annotation (unreviewed entries).

Sub-pathway: phenylpyruvate from prephenate
Step 1 of 1: prephenate dehydratase (EC 4.2.1.51). Genes: GPECTOR_10g811 (A0A150GR09)
  prephenate + H(+) = 3-phenylpyruvate + CO2 + H2O [RHEA:21648]

Pathway: L-phenylalanine biosynthesis (amino-acid biosynthesis) in Gonium pectorale.
